Dekkera_bruxellensis (Yeast-Species-GEMs, models): Fatty acid degradation
Organism: Brettanomyces bruxellensis
81 reactions and 12 genes.

1. acetyl-CoA C-acyltransferase (palmitoyl-CoA) (r_0100), EC 2.3.1.16
   3-oxooctadecanoyl-CoA + coenzyme A => acetyl-CoA + palmitoyl-CoA  (peroxisome)
   Genes: A0A3F2Y7V7_DEKBR
   MetaNetX MNXR95204

2. acyl-CoA oxidase (hexadecanoyl-CoA) (r_0123), EC 1.3.3.6
   oxygen + palmitoyl-CoA => hexadec-2-enoyl-CoA + hydrogen peroxide  (peroxisome)
   Genes: A0A3F2XZM1_DEKBR
   MetaNetX MNXR95367

3. acetyl-CoA C-acyltransferase (tetracosanoyl-CoA) (r_0101), EC 2.3.1.16
   3-oxohexacosanoyl-CoA + coenzyme A => acetyl-CoA + tetracosanoyl-CoA  (peroxisome)
   Genes: A0A3F2Y7V7_DEKBR
   MetaNetX MNXR124343

4. acyl-CoA oxidase (tetracosanoyl-CoA) (r_2241), EC 1.3.3.6
   oxygen + tetracosanoyl-CoA => hydrogen peroxide + trans-tetracos-2-enoyl-CoA  (peroxisome)
   Genes: A0A3F2XZM1_DEKBR

5. acetyl-CoA C-acyltransferase (myristoyl-CoA) (r_0102), EC 2.3.1.16
   3-oxopalmitoyl-CoA + coenzyme A => acetyl-CoA + myristoyl-CoA  (peroxisome)
   Genes: A0A3F2Y7V7_DEKBR
   KEGG R03991; MetaNetX MNXR95203

6. acyl-CoA oxidase (tetradecanoyl-CoA) (r_0125), EC 1.3.3.6
   myristoyl-CoA + oxygen => hydrogen peroxide + trans-tetradec-2-enoyl-CoA  (peroxisome)
   Genes: A0A3F2XZM1_DEKBR
   MetaNetX MNXR95366

7. acetyl-CoA C-acetyltransferase (r_0103), EC 2.3.1.9
   2 acetyl-CoA <=> acetoacetyl-CoA + coenzyme A  (cytoplasm)
   Genes: A0A3F2Y8B3_DEKBR
   MetaNetX MNXR95194

8. acetyl-CoA C-acetyltransferase (r_0104), EC 2.3.1.9
   2 acetyl-CoA <=> acetoacetyl-CoA + coenzyme A  (mitochondrion)
   Genes: A0A3F2Y8B3_DEKBR
   MetaNetX MNXR95194

9. acetyl-CoA C-acyltransferase (lauroyl-CoA) (r_0105), EC 2.3.1.16
   3-oxotetradecanoyl-CoA + coenzyme A => acetyl-CoA + lauroyl-CoA  (peroxisome)
   Genes: A0A3F2Y7V7_DEKBR
   KEGG R03858; MetaNetX MNXR95201

10. acyl-CoA oxidase (dodecanoyl-CoA) (r_0121), EC 1.3.3.6
   lauroyl-CoA + oxygen => hydrogen peroxide + trans-dodec-2-enoyl-CoA  (peroxisome)
   Genes: A0A3F2XZM1_DEKBR
   MetaNetX MNXR95365

11. acetyl-CoA C-acyltransferase (octanoyl-CoA) (r_0106), EC 2.3.1.16
   3-oxodecanoyl-CoA + coenzyme A => acetyl-CoA + octanoyl-CoA  (peroxisome)
   Genes: A0A3F2Y7V7_DEKBR
   KEGG R03778; MetaNetX MNXR95198

12. acyl-CoA oxidase (octanoyl-CoA) (r_2238), EC 1.3.3.6
   octanoyl-CoA + oxygen => hydrogen peroxide + trans-oct-2-enoyl-CoA  (peroxisome)
   Genes: A0A3F2XZM1_DEKBR

13. acetyl-CoA C-acyltransferase (decanoyl-CoA) (r_0107), EC 2.3.1.16
   3-oxolauroyl-CoA + coenzyme A => acetyl-CoA + decanoyl-CoA  (peroxisome)
   Genes: A0A3F2Y7V7_DEKBR
   KEGG R04742; MetaNetX MNXR95200

14. acyl-CoA oxidase (decanoyl-CoA) (r_0120), EC 1.3.3.6
   decanoyl-CoA + oxygen => hydrogen peroxide + trans-dec-2-enoyl-CoA  (peroxisome)
   Genes: A0A3F2XZM1_DEKBR
   MetaNetX MNXR127526

15. acyl-CoA oxidase (hexacosanoyl-CoA) (r_0122), EC 1.3.3.6
   hexacosanoyl-CoA + oxygen => hydrogen peroxide + trans-hexacos-2-enoyl-CoA  (peroxisome)
   Genes: A0A3F2XZM1_DEKBR
   MetaNetX MNXR124346

16. mitochondrial alcohol dehydrogenase (r_0165), EC 1.1.1.1
   acetaldehyde + H+ + NADH => ethanol + NAD  (mitochondrion)
   Genes: A0A3F2XYU1_DEKBR or A0A3F2Y544_DEKBR or A0A3F2Y1W9_DEKBR
   KEGG R00754; MetaNetX MNXR95725

17. aldehyde dehydrogenase (2-methylbutanol, NAD) (r_0166), EC 1.1.1.-, 1.1.1.1, 1.1.1.284
   2-methylbutanal + H+ + NADH => 2-methylbutanol + NAD  (cytoplasm)
   Genes: A0A3F2XYU1_DEKBR or A0A3F2XYX7_DEKBR or A0A3F2Y544_DEKBR or A0A3F2Y1W9_DEKBR
   MetaNetX MNXR95716

18. aldehyde dehydrogenase (2-methylbutanol, NAD) (r_0167), EC 1.1.1.1
   2-methylbutanal + H+ + NADH => 2-methylbutanol + NAD  (mitochondrion)
   Genes: A0A3F2XYU1_DEKBR or A0A3F2Y544_DEKBR or A0A3F2Y1W9_DEKBR
   MetaNetX MNXR95716

19. aldehyde dehydrogenase (2-phenylethanol, NAD) (r_0169), EC 1.1.1.-, 1.1.1.1, 1.1.1.284
   H+ + NADH + phenylacetaldehyde => 2-phenylethanol + NAD  (cytoplasm)
   Genes: A0A3F2XYU1_DEKBR or A0A3F2XYX7_DEKBR or A0A3F2Y544_DEKBR or A0A3F2Y1W9_DEKBR
   KEGG R02611; MetaNetX MNXR95722

20. aldehyde dehydrogenase (2-phenylethanol, NAD) (r_0170), EC 1.1.1.1
   H+ + NADH + phenylacetaldehyde => 2-phenylethanol + NAD  (mitochondrion)
   Genes: A0A3F2XYU1_DEKBR or A0A3F2Y544_DEKBR or A0A3F2Y1W9_DEKBR
   KEGG R02611; MetaNetX MNXR95722

21. aldehyde dehydrogenase (acetylaldehyde, NAD) (r_0174), EC 1.2.1.5
   acetaldehyde + H2O + NAD => acetate + 2 H+ + NADH  (mitochondrion)
   Genes: Dekkera_bruxellensis@Seq_1901 or A0A3F2Y088_DEKBR or Dekkera_bruxellensis@Seq_5334
   KEGG R00710; MetaNetX MNXR95749

22. aldehyde dehydrogenase (acetylaldehyde, NADP) (r_0175), EC 1.2.1.5
   acetaldehyde + H2O + NADP(+) => acetate + 2 H+ + NADPH  (mitochondrion)
   Genes: Dekkera_bruxellensis@Seq_1901 or A0A3F2Y088_DEKBR or Dekkera_bruxellensis@Seq_5334
   KEGG R00711; MetaNetX MNXR95750

23. aldehyde dehydrogenase (indole-3-acetaldehyde, NAD) (r_0176), EC 1.2.1.5
   H2O + indol-3-ylacetaldehyde + NAD => 2 H+ + indole-3-acetate + NADH  (mitochondrion)
   Genes: Dekkera_bruxellensis@Seq_1901 or A0A3F2Y088_DEKBR or Dekkera_bruxellensis@Seq_5334
   KEGG R02678; MetaNetX MNXR95744

24. aldehyde dehydrogenase (indole-3-acetaldehyde, NADP) (r_0177), EC 1.2.1.4
   H2O + indol-3-ylacetaldehyde + NADP(+) => 2 H+ + indole-3-acetate + NADPH  (cytoplasm)
   Genes: Dekkera_bruxellensis@Seq_1901 or A0A3F2Y088_DEKBR or Dekkera_bruxellensis@Seq_5334
   MetaNetX MNXR95746

25. aldehyde dehydrogenase (indole-3-acetaldehyde, NADP) (r_0178), EC 1.2.1.5
   H2O + indol-3-ylacetaldehyde + NADP(+) => 2 H+ + indole-3-acetate + NADPH  (mitochondrion)
   Genes: Dekkera_bruxellensis@Seq_1901 or A0A3F2Y088_DEKBR or Dekkera_bruxellensis@Seq_5334
   MetaNetX MNXR95746

26. aldehyde dehydrogenase (isoamyl alcohol, NAD) (r_0179), EC 1.1.1.-, 1.1.1.1, 1.1.1.284
   3-methylbutanal + H+ + NADH => isoamylol + NAD  (cytoplasm)
   Genes: A0A3F2XYU1_DEKBR or A0A3F2XYX7_DEKBR or A0A3F2Y544_DEKBR or A0A3F2Y1W9_DEKBR
   KEGG R05685; MetaNetX MNXR95720

27. aldehyde dehydrogenase (isoamyl alcohol, NAD) (r_0180), EC 1.1.1.1
   3-methylbutanal + H+ + NADH => isoamylol + NAD  (mitochondrion)
   Genes: A0A3F2XYU1_DEKBR or A0A3F2Y544_DEKBR or A0A3F2Y1W9_DEKBR
   KEGG R05685; MetaNetX MNXR95720

28. aldehyde dehydrogenase (isobutyl alcohol, NAD) (r_0182), EC 1.1.1.-, 1.1.1.1, 1.1.1.284
   H+ + isobutyraldehyde + NADH => isobutanol + NAD  (cytoplasm)
   Genes: A0A3F2XYU1_DEKBR or A0A3F2XYX7_DEKBR or A0A3F2Y544_DEKBR or A0A3F2Y1W9_DEKBR
   MetaNetX MNXR95718

29. aldehyde dehydrogenase (isobutyl alcohol, NAD) (r_0183), EC 1.1.1.1
   H+ + isobutyraldehyde + NADH => isobutanol + NAD  (mitochondrion)
   Genes: A0A3F2XYU1_DEKBR or A0A3F2Y544_DEKBR or A0A3F2Y1W9_DEKBR
   MetaNetX MNXR95718

30. aldehyde dehydrogenase (tryptophol, NAD) (r_0186), EC 1.1.1.-, 1.1.1.1, 1.1.1.284
   H+ + indol-3-ylacetaldehyde + NADH => NAD + tryptophol  (cytoplasm)
   Genes: A0A3F2XYU1_DEKBR or A0A3F2XYX7_DEKBR or A0A3F2Y544_DEKBR or A0A3F2Y1W9_DEKBR
   KEGG R02679; MetaNetX MNXR95724

31. aldehyde dehydrogenase (tryptophol, NAD) (r_0187), EC 1.1.1.1
   H+ + indol-3-ylacetaldehyde + NADH => NAD + tryptophol  (mitochondrion)
   Genes: A0A3F2XYU1_DEKBR or A0A3F2Y544_DEKBR or A0A3F2Y1W9_DEKBR
   KEGG R02679; MetaNetX MNXR95724

32. Aminobutyraldehyde dehydrogenase (r_0201), EC 1.2.1.5
   4-aminobutanal + H2O + NAD => gamma-aminobutyrate + 2 H+ + NADH  (mitochondrion)
   Genes: Dekkera_bruxellensis@Seq_1901 or A0A3F2Y088_DEKBR or Dekkera_bruxellensis@Seq_5334
   KEGG R02549; MetaNetX MNXR95191

33. formaldehyde dehydrogenase (r_0443), EC 1.1.1.-, 1.1.1.1, 1.1.1.284
   formaldehyde + glutathione + NAD => H+ + NADH + S-formylglutathione  (cytoplasm)
   Genes: A0A3F2XYX7_DEKBR
   MetaNetX MNXR99236

34. fatty-acid--CoA ligase (dodecanoate), ER membrane (r_2194), EC 6.2.1.3
   coenzyme A + ATP + laurate <=> lauroyl-CoA + AMP + diphosphate  (endoplasmic reticulum membrane)
   Genes: A0A3F2Y457_DEKBR
   MetaNetX MNXR120051

35. fatty-acid--CoA ligase (tetradecanoate), ER membrane (r_2195), EC 6.2.1.3
   coenzyme A + ATP + myristate <=> myristoyl-CoA + AMP + diphosphate  (endoplasmic reticulum membrane)
   Genes: A0A3F2Y457_DEKBR
   MetaNetX MNXR126663

36. fatty-acid--CoA ligase (hexadecanoate), ER membrane (r_2196), EC 6.2.1.3
   coenzyme A + ATP + palmitate <=> palmitoyl-CoA + AMP + diphosphate  (endoplasmic reticulum membrane)
   Genes: A0A3F2Y457_DEKBR
   MetaNetX MNXR99153

37. fatty-acid--CoA ligase (hexadecenoate), ER membrane (r_2197), EC 6.2.1.3
   coenzyme A + ATP + palmitoleate <=> palmitoleoyl-CoA(4-) + AMP + diphosphate  (endoplasmic reticulum membrane)
   Genes: A0A3F2Y457_DEKBR
   MetaNetX MNXR126667

38. fatty-acid--CoA ligase (octadecanoate), ER membrane (r_2198), EC 6.2.1.3
   coenzyme A + ATP + stearate <=> stearoyl-CoA + AMP + diphosphate  (endoplasmic reticulum membrane)
   Genes: A0A3F2Y457_DEKBR
   MetaNetX MNXR99164

39. fatty-acid--CoA ligase (octadecenoate), ER membrane (r_2199), EC 6.2.1.3
   coenzyme A + ATP + oleate <=> oleoyl-CoA + AMP + diphosphate  (endoplasmic reticulum membrane)
   Genes: A0A3F2Y457_DEKBR
   MetaNetX MNXR122919

40. fatty-acid--CoA ligase (dodecanoate), lipid particle (r_2200), EC 6.2.1.3
   coenzyme A + ATP + laurate <=> diphosphate + AMP + lauroyl-CoA  (lipid particle)
   Genes: A0A3F2Y457_DEKBR
   MetaNetX MNXR120051

41. fatty-acid--CoA ligase (tetradecanoate), lipid particle (r_2201), EC 6.2.1.3
   coenzyme A + ATP + myristate <=> diphosphate + AMP + myristoyl-CoA  (lipid particle)
   Genes: A0A3F2Y457_DEKBR
   MetaNetX MNXR126663

42. fatty-acid--CoA ligase (hexadecanoate), lipid particle (r_2202), EC 6.2.1.3
   coenzyme A + ATP + palmitate <=> diphosphate + AMP + palmitoyl-CoA  (lipid particle)
   Genes: A0A3F2Y457_DEKBR
   MetaNetX MNXR99153

43. fatty-acid--CoA ligase (hexadecenoate), lipid particle (r_2203), EC 6.2.1.3
   coenzyme A + ATP + palmitoleate <=> diphosphate + AMP + palmitoleoyl-CoA(4-)  (lipid particle)
   Genes: A0A3F2Y457_DEKBR
   MetaNetX MNXR126667

44. fatty-acid--CoA ligase (octadecanoate), lipid particle (r_2204), EC 6.2.1.3
   coenzyme A + ATP + stearate <=> diphosphate + AMP + stearoyl-CoA  (lipid particle)
   Genes: A0A3F2Y457_DEKBR
   MetaNetX MNXR99164

45. fatty-acid--CoA ligase (octadecenoate), lipid particle (r_2205), EC 6.2.1.3
   coenzyme A + ATP + oleate <=> diphosphate + AMP + oleoyl-CoA  (lipid particle)
   Genes: A0A3F2Y457_DEKBR
   MetaNetX MNXR122919

46. fatty-acid--CoA ligase (arachidate), cell envelope (r_2209), EC 6.2.1.3
   ATP + coenzyme A + arachidate <=> AMP + diphosphate + icosanoyl-CoA  (cell envelope)
   Genes: A0A3F2Y457_DEKBR

47. fatty-acid--CoA ligase (behenate), cell envelope (r_2210), EC 6.2.1.3
   ATP + coenzyme A + behenate <=> AMP + diphosphate + docosanoyl-CoA  (cell envelope)
   Genes: A0A3F2Y457_DEKBR

48. fatty-acid--CoA ligase (lignoceric acid), cell envelope (r_2211), EC 6.2.1.3
   ATP + coenzyme A + lignoceric acid <=> AMP + diphosphate + tetracosanoyl-CoA  (cell envelope)
   Genes: A0A3F2Y457_DEKBR
   MetaNetX MNXR126665

49. fatty-acid--CoA ligase (cerotic acid), cell envelope (r_2212), EC 6.2.1.3
   ATP + coenzyme A + cerotic acid <=> AMP + diphosphate + hexacosanoyl-CoA  (cell envelope)
   Genes: A0A3F2Y457_DEKBR
   MetaNetX MNXR128076

50. acyl-CoA oxidase (palmitoleoyl-CoA) (r_2242), EC 1.3.3.6
   oxygen + palmitoleoyl-CoA(4-) => hydrogen peroxide + trans-2,cis-9-hexadecadienoyl-CoA  (peroxisome)
   Genes: A0A3F2XZM1_DEKBR

51. acyl-CoA oxidase (oleoyl-CoA) (r_2245), EC 1.3.3.6
   oleoyl-CoA + oxygen => hydrogen peroxide + trans-2,cis-9-octadecadienoyl-CoA  (peroxisome)
   Genes: A0A3F2XZM1_DEKBR

52. acetyl-CoA C-acyltransferase (acetyl-CoA) (r_2283), EC 2.3.1.16
   coenzyme A + acetoacetyl-CoA => 2 acetyl-CoA  (peroxisome)
   Genes: A0A3F2Y7V7_DEKBR
   MetaNetX MNXR95194

53. acetyl-CoA C-acyltransferase (butanoyl-CoA) (r_2284), EC 2.3.1.16
   coenzyme A + 3-oxohexanoyl-CoA => acetyl-CoA + butanoyl-CoA  (peroxisome)
   Genes: A0A3F2Y7V7_DEKBR

54. acyl-CoA oxidase (butanoyl-CoA) (r_2236), EC 1.3.3.6
   oxygen + butanoyl-CoA => hydrogen peroxide + but-2-enoyl-CoA  (peroxisome)
   Genes: A0A3F2XZM1_DEKBR

55. acetyl-CoA C-acyltransferase (hexanoyl-CoA) (r_2285), EC 2.3.1.16
   coenzyme A + 3-oxooctanoyl-CoA => acetyl-CoA + hexanoyl-CoA  (peroxisome)
   Genes: A0A3F2Y7V7_DEKBR

56. acyl-CoA oxidase (hexanoyl-CoA) (r_2237), EC 1.3.3.6
   oxygen + hexanoyl-CoA => hydrogen peroxide + trans-hex-2-enoyl-CoA  (peroxisome)
   Genes: A0A3F2XZM1_DEKBR

57. acetyl-CoA C-acyltransferase (stearoyl-CoA) (r_2286), EC 2.3.1.16
   coenzyme A + 3-oxoicosanoyl-CoA => acetyl-CoA + stearoyl-CoA  (peroxisome)
   Genes: A0A3F2Y7V7_DEKBR

58. acyl-CoA oxidase (octadecanoyl-CoA) (r_0124), EC 1.3.3.6
   oxygen + stearoyl-CoA => hydrogen peroxide + trans-octadec-2-enoyl-CoA  (peroxisome)
   Genes: A0A3F2XZM1_DEKBR
   MetaNetX MNXR95368

59. acetyl-CoA C-acyltransferase (icosanoyl-CoA) (r_2287), EC 2.3.1.16
   coenzyme A + 3-oxodocosanoyl-CoA => acetyl-CoA + icosanoyl-CoA  (peroxisome)
   Genes: A0A3F2Y7V7_DEKBR

60. acyl-CoA oxidase (icosanoyl-CoA) (r_2239), EC 1.3.3.6
   oxygen + icosanoyl-CoA => hydrogen peroxide + trans-icos-2-enoyl-CoA  (peroxisome)
   Genes: A0A3F2XZM1_DEKBR

61. acetyl-CoA C-acyltransferase (docosanoyl-CoA) (r_2288), EC 2.3.1.16
   coenzyme A + 3-oxotetracosanoyl-CoA => acetyl-CoA + docosanoyl-CoA  (peroxisome)
   Genes: A0A3F2Y7V7_DEKBR

62. acyl-CoA oxidase (docosanoyl-CoA) (r_2240), EC 1.3.3.6
   oxygen + docosanoyl-CoA => hydrogen peroxide + trans-docos-2-enoyl-CoA  (peroxisome)
   Genes: A0A3F2XZM1_DEKBR

63. acetyl-CoA C-acyltransferase (cis-tetradec-7-enoyl-CoA) (r_2289), EC 2.3.1.16
   coenzyme A + 3-oxo-cis-hexadec-9-enoyl-CoA => acetyl-CoA + cis-tetradec-7-enoyl-CoA  (peroxisome)
   Genes: A0A3F2Y7V7_DEKBR

64. acyl-CoA oxidase (cis-tetradec-7-enoyl-CoA) (r_2243), EC 1.3.3.6
   oxygen + cis-tetradec-7-enoyl-CoA => hydrogen peroxide + trans-2,cis-7-tetradecadienoyl-CoA  (peroxisome)
   Genes: A0A3F2XZM1_DEKBR

65. acetyl-CoA C-acyltransferase (cis-dodec-5-enoyl-CoA) (r_2290), EC 2.3.1.16
   coenzyme A + 3-oxo-cis-tetradec-7-enoyl-CoA => acetyl-CoA + cis-dodec-5-enoyl-CoA  (peroxisome)
   Genes: A0A3F2Y7V7_DEKBR

66. acyl-CoA oxidase (cis-dodec-5-enoyl-CoA) (r_2244), EC 1.3.3.6
   oxygen + cis-dodec-5-enoyl-CoA => hydrogen peroxide + trans-2,cis-5-dodecadienoyl-CoA  (peroxisome)
   Genes: A0A3F2XZM1_DEKBR

67. delta3,delta2-enoyl-CoA isomerase (trans-2,cis-5-dodecadienoyl-CoA) (r_2296), EC 5.3.3.8
   trans-2,cis-5-dodecadienoyl-CoA => trans-3,cis-5-dodecadienoyl-CoA  (peroxisome)
   Genes: A0A3F2Y7H6_DEKBR

68. acetyl-CoA C-acyltransferase (cis-dec-3-enoyl-CoA) (r_2291), EC 2.3.1.16
   coenzyme A + 3-oxo-cis-dodec-5-enoyl-CoA => acetyl-CoA + cis-dec-3-enoyl-CoA  (peroxisome)
   Genes: A0A3F2Y7V7_DEKBR

69. delta3,delta2-enoyl-CoA isomerase (cis-dec-3-enoyl-CoA) (r_2295), EC 5.3.3.8
   cis-dec-3-enoyl-CoA => trans-dec-2-enoyl-CoA  (peroxisome)
   Genes: A0A3F2Y7H6_DEKBR

70. acetyl-CoA C-acyltransferase (cis-hexadec-7-enoyl-CoA) (r_2292), EC 2.3.1.16
   coenzyme A + 3-oxo-cis-octadec-9-enoyl-CoA => acetyl-CoA + cis-hexadec-7-enoyl-CoA  (peroxisome)
   Genes: A0A3F2Y7V7_DEKBR

71. acyl-CoA oxidase (cis-hexadec-7-enoyl-CoA) (r_2246), EC 1.3.3.6
   oxygen + cis-hexadec-7-enoyl-CoA => hydrogen peroxide + trans-2,cis-7-hexadecadienoyl-CoA  (peroxisome)
   Genes: A0A3F2XZM1_DEKBR

72. acetyl-CoA C-acyltransferase (cis-tetradec-5-enoyl-CoA) (r_2293), EC 2.3.1.16
   coenzyme A + 3-oxo-cis-hexadec-7-enoyl-CoA => acetyl-CoA + cis-tetradec-5-enoyl-CoA  (peroxisome)
   Genes: A0A3F2Y7V7_DEKBR

73. acyl-CoA oxidase (cis-tetradec-5-enoyl-CoA) (r_2247), EC 1.3.3.6
   oxygen + cis-tetradec-5-enoyl-CoA => hydrogen peroxide + trans-2,cis-5-tetradecadienoyl-CoA  (peroxisome)
   Genes: A0A3F2XZM1_DEKBR

74. delta3,delta2-enoyl-CoA isomerase (trans-2,cis-5-tetradecadienoyl-CoA) (r_2299), EC 5.3.3.8
   trans-2,cis-5-tetradecadienoyl-CoA => trans-3,cis-5-tetradecadienoyl-CoA  (peroxisome)
   Genes: A0A3F2Y7H6_DEKBR

75. acetyl-CoA C-acyltransferase (cis-dodec-3-enoyl-CoA) (r_2294), EC 2.3.1.16
   coenzyme A + 3-oxo-cis-tetradec-5-enoyl-CoA => acetyl-CoA + cis-dodec-3-enoyl-CoA  (peroxisome)
   Genes: A0A3F2Y7V7_DEKBR

76. delta3,delta2-enoyl-CoA isomerase (cis-dodec-3-enoyl-CoA) (r_2298), EC 5.3.3.8
   cis-dodec-3-enoyl-CoA => trans-dodec-2-enoyl-CoA  (peroxisome)
   Genes: A0A3F2Y7H6_DEKBR

77. delta3,delta2-enoyl-CoA isomerase (trans-dodec-3-enoyl-CoA) (r_2297), EC 5.3.3.8
   trans-dodec-3-enoyl-CoA => trans-dodec-2-enoyl-CoA  (peroxisome)
   Genes: A0A3F2Y7H6_DEKBR

78. delta3,delta2-enoyl-CoA isomerase (trans-tetradec-3-enoyl-CoA) (r_2300), EC 5.3.3.8
   trans-tetradec-3-enoyl-CoA => trans-tetradec-2-enoyl-CoA  (peroxisome)
   Genes: A0A3F2Y7H6_DEKBR

79. alcohol dehydrogenase (ethanol to acetaldehyde) (r_0163), EC 1.1.1.1
   ethanol + NAD => acetaldehyde + H+ + NADH  (cytoplasm)
   Genes: A0A3F2XYU1_DEKBR or A0A3F2Y544_DEKBR or A0A3F2Y1W9_DEKBR
   KEGG R00754; MetaNetX MNXR95725

80. aldehyde dehydrogenase (acetaldehyde, NADP) (r_0173), EC 1.2.1.4
   acetaldehyde + H2O + NADP(+) => acetate + 2 H+ + NADPH  (cytoplasm)
   Genes: Dekkera_bruxellensis@Seq_1901 or A0A3F2Y088_DEKBR or Dekkera_bruxellensis@Seq_5334
   KEGG R00711; MetaNetX MNXR95750

81. alcohol dehydrogenase, (acetaldehyde to ethanol) (r_2115), EC 1.1.1.1
   acetaldehyde + H+ + NADH => ethanol + NAD  (cytoplasm)
   Genes: A0A3F2XYU1_DEKBR or A0A3F2Y544_DEKBR or A0A3F2Y1W9_DEKBR
   KEGG R00754; MetaNetX MNXR95725